Auxin transport

Organism: Daucus carota
Source: Plant Reactome R-DCA-8868860; GO: auxin transport (GO:0060918)

Inferred computationally, by protein orthology, from the curated rice pathway; names of forms and residue numbers follow that pathway's proteins.

Parent pathway: Hormone signaling, transport, and metabolism
Sub-pathways:
- Polar auxin transport
- Intracellular auxin transport

Members (sub-pathways included) (21): DCAR_023959, DCAR_024398, DCAR_029416, LOC108193678, LOC108198730, LOC108201163, LOC108201164, LOC108202123, LOC108210038, LOC108213458, LOC108214059, LOC108215685, LOC108215887, LOC108218464, LOC108219847, LOC108220412, LOC108221947, LOC108223933, LOC108224507, LOC108224634, LOC108225175